A KEGG organism pathway
Organism: Flagellimonas oceani (Prokaryotes > Bacteria > Bacteroidota > Flagellimonas)
Genes are placed on KEGG's reference pathway by orthology. The organism may not use every step.

## Interactions and regulation (reference wiring, genes placed by orthology)
- Key: -> activation, -| inhibition, => induced expression, =| repressed expression, --- binding, -+- dissociation, ..> indirect effect, -/- lost interaction, ... state change.
- GVT53_07660 [moaD]/GVT53_08370 [moaD] --- GVT53_08365 [moeZR]
- GVT53_07660 [moaD]/GVT53_08370 [moaD] -> GVT53_08360 [MOCS2B]
- GVT53_08385 [iscS]/GVT53_11150 [iscS] -> GVT53_08365 [moeZR]

## Genes
- GVT53_08385: cysteine desulfurase [K04487; EC 2.8.1.7]
- GVT53_11150: cysteine desulfurase [K04487; EC 2.8.1.7]
- mnmA (GVT53_03250): tRNA 2-thiouridine(34) synthase MnmA [K00566; EC 2.8.1.13]
- GVT53_08360: molybdenum cofactor biosynthesis protein MoaE [K03635; EC 2.8.1.12]
- moaA (GVT53_08350): GTP 3',8-cyclase MoaA [K03639; EC 4.1.99.22]
- GVT53_07660: molybdopterin synthase sulfur carrier subunit [K03636]
- GVT53_08370: MoaD/ThiS family protein [K03636]
- GVT53_08365: HesA/MoeB/ThiF family protein [K21147; EC 2.7.7.80, 2.7.7.-, 2.8.1.11, 2.8.1.-]
- GVT53_08355: bifunctional molybdenum cofactor biosynthesis protein MoaC/MoaB [K03637; EC 4.6.1.17]

The pathway described above: Sulfur relay system - Flagellimonas oceani
KEGG pathway mut04122
Class: Genetic Information Processing > Folding, sorting and degradation
